One subsystem of EMBL GEMs Erythrobacter flavus VG1, a genome-scale metabolic model of Erythrobacter flavus VG1: 4 reactions and 2 genes.
The model file names no subsystems; reactions are grouped by the subsystem or pathway that their identifiers have in BiGG, VMH, KEGG or MetaCyc, so a group may be only a fragment of its pathway.

1. 4 Hydroxyphenylpyruvateoxygen oxidoreductase, EC 1.13.11.27
   3-(4-Hydroxyphenyl)pyruvate + O2 -> CO2 + Homogentisate  (cytosol)
   Genes: WP_094063056.1

2. Homogentisateoxygen 1 2 oxidoreductase  decyclizing, EC 1.13.11.5
   O2 + Homogentisate -> H+ + 4 Maleylacetoacetate  (cytosol)

3. Maleylacetoacetate isomerase, EC 5.2.1.2
   4 Maleylacetoacetate -> 4 Fumarylacetoacetate  (cytosol)
   Genes: WP_094064035.1

4. Fumarylacetoacetase, EC 3.7.1.2
   H2O + 4 Fumarylacetoacetate -> Acetoacetate + Fumarate + H+  (cytosol)

Subsystem: Tyrosine metabolism